Pathway: Mannose type O-glycan biosynthesis - Diachasma alloeum
KEGG pathway dam00515
Organism: Diachasma alloeum (Eukaryotes > Animals > Insects > Hymenoptera)
The steps and any description are KEGG's general ones. This genome's genes are matched to them by orthology.
Class: Metabolism > Glycan biosynthesis and metabolism

[Reactions]
* Dolichyl phosphate D-mannose + [Protein]-L-serine => (Man)1 (Ser/Thr)1. Dolichyl phosphate D-mannose + [Protein]-L-serine <=> Dolichyl phosphate + G13027 (R07620, EC 2.4.1.109). Catalysed by dolichyl-phosphate-mannose-protein mannosyltransferase: rt (107036269), twisted (107038513).
* (GalNAc)1 (GlcNAc)1 (Man)1 (Rib-ol)1 (P)2 (Ser/Thr)1 => (GalNAc)1 (GlcNAc)1 (Man)1 (Rib-ol)2 (P)3 (Ser/Thr)1. G13093 + CDP-ribitol <=> G13094 + CMP (R12295, EC 2.7.8.-). Catalysed by fukutin-related protein: 107036356.
* (GalNAc)1 (GlcNAc)1 (Man)1 (Rib-ol)2 (Xyl)1 (P)3 (Ser/Thr)1 => (GalNAc)1 (GlcA)1 (GlcNAc)1 (Man)1 (Rib-ol)2 (Xyl)1 (P)3 (Ser/Thr)1. G13095 + UDP-D-glucuronate <=> G13096 + UDP (R12296, EC 2.4.1.-). Catalysed by beta-1,4-glucuronyltransferase 1: 107041205.
* (GalNAc)1 (GlcA)1 (GlcNAc)1 (Man)1 (Rib-ol)2 (Xyl)1 (P)3 (Ser/Thr)1 => (GalNAc)1 (GlcA)1 (GlcNAc)1 (Man)1 (Rib-ol)2 (Xyl)2 (P)3 (Ser/Thr)1. G13096 + UDP-D-xylose <=> G13097 + UDP (R12297, EC 2.4.2.-). Catalysed by glycosyltransferase-like protein LARGE: 107048378.
* (GalNAc)1 (GlcA)1 (GlcNAc)1 (Man)1 (Rib-ol)2 (Xyl)2 (P)3 (Ser/Thr)1 => (GalNAc)1 (GlcA)2 (GlcNAc)1 (Man)1 (Rib-ol)2 (Xyl)2 (P)3 (Ser/Thr)1. G13097 + UDP-D-glucuronate <=> G13098 + UDP (R12298, EC 2.4.1.-). Catalysed by glycosyltransferase-like protein LARGE: 107048378.
